IAA biosynthesis II

Organism: Cannabis sativa subsp. indica
Source: Plant Reactome R-CSK-1119580; GO: indoleacetic acid conjugate metabolic process (GO:0033473)

Inferred computationally, by protein orthology, from the curated rice pathway; names of forms and residue numbers follow that pathway's proteins.

Part of: Hormone signaling, transport, and metabolism

Steps (the source gives no order):

Step 1: indole-3-acetyl-ala+H2O->indole-3-acetate+L-alanine
Reaction: indole-3-acetyl-ala + H2O → IAA + L-Ala
Location: cytosol
Catalyst: IAA-amino acid hydrolase, hydrolase activity, acting on carbon-nitrogen (but not peptide) bonds, in linear amides (EC 3.5.1)
Where:
  indole-3-acetyl-ala = N-(indole-3-acetyl)-L-alanine
  IAA = indole-3-acetic acid
  L-Ala = L-alanine zwitterion
  IAA-amino acid hydrolase = any of Homologues of IAA-amino acid hydrolase ILR1-like 1, Homologues of IAA-amino acid hydrolase ILR1-like 5, PK20299.1
  Homologues of IAA-amino acid hydrolase ILR1-like 1 = any of PK02036.1, PK18500.1
  Homologues of IAA-amino acid hydrolase ILR1-like 5 = any of PK02049.1, PK10100.1

Step 2: indole-3-acetyl-leu+H2O->indole-3-acetate+L-leucine
Reaction: indole-3-acetyl-leu + H2O → L-Leu + IAA
Location: cytosol
Where:
  indole-3-acetyl-leu = N-(indole-3-acetyl)-L-leucine
  L-Leu = L-leucine zwitterion

Genes (5): PK02036.1, PK02049.1, PK10100.1, PK18500.1, PK20299.1